MapMan bin: RNA processing > RNA pseudouridylation > stand-alone pseudouridine synthase activities
Species: Solanum tuberosum
Database: MapMan bin assignment (Mercator4 v7, UniTato)
Identifier: 15.6.1
Parent bin: RNA processing > RNA pseudouridylation
Child terms with annotated genes: RNA processing > RNA pseudouridylation > stand-alone pseudouridine synthase activities > TruA-type tRNA pseudouridine synthase activities (8); RNA processing > RNA pseudouridylation > stand-alone pseudouridine synthase activities > TruB-type tRNA pseudouridine synthase *(TRUB) (1); RNA processing > RNA pseudouridylation > stand-alone pseudouridine synthase activities > TruD-type tRNA pseudouridine synthase *(TRUD) (1); RNA processing > RNA pseudouridylation > stand-alone pseudouridine synthase activities > RNA pseudouridine synthase *(PUS1) (1); RNA processing > RNA pseudouridylation > stand-alone pseudouridine synthase activities > RNA pseudouridine synthase *(PUS2) (1); RNA processing > RNA pseudouridylation > stand-alone pseudouridine synthase activities > mitochondrial RNA pseudouridine synthase *(PUS3/4) (3); RNA processing > RNA pseudouridylation > stand-alone pseudouridine synthase activities > RNA pseudouridine synthase *(PUS5) (1); RNA processing > RNA pseudouridylation > stand-alone pseudouridine synthase activities > plastidial RNA pseudouridine synthase *(PUS6) (1); RNA processing > RNA pseudouridylation > stand-alone pseudouridine synthase activities > RNA pseudouridine synthase *(PUS7) (1); RNA processing > RNA pseudouridylation > stand-alone pseudouridine synthase activities > tRNA pseudouridine synthase *(PUS10) (1); RNA processing > RNA pseudouridylation > stand-alone pseudouridine synthase activities > plastidial rRNA pseudouridine synthase *(SVR1) (1)

RNA processing > RNA pseudouridylation > stand-alone pseudouridine synthase activities > TruA-type tRNA pseudouridine synthase activities (8):
Soltu.DM.01G042490, Soltu.DM.04G028160, Soltu.DM.04G037200, Soltu.DM.05G023190, Soltu.DM.07G006240, Soltu.DM.07G006260, Soltu.DM.12G015750, Soltu.DM.12G015760

RNA processing > RNA pseudouridylation > stand-alone pseudouridine synthase activities > TruB-type tRNA pseudouridine synthase *(TRUB) (1):
Soltu.DM.02G033480

RNA processing > RNA pseudouridylation > stand-alone pseudouridine synthase activities > TruD-type tRNA pseudouridine synthase *(TRUD) (1):
Soltu.DM.01G036740

RNA processing > RNA pseudouridylation > stand-alone pseudouridine synthase activities > RNA pseudouridine synthase *(PUS1) (1):
- Soltu.DM.01G040170

RNA processing > RNA pseudouridylation > stand-alone pseudouridine synthase activities > RNA pseudouridine synthase *(PUS2) (1):
- Soltu.DM.04G037040

RNA processing > RNA pseudouridylation > stand-alone pseudouridine synthase activities > mitochondrial RNA pseudouridine synthase *(PUS3/4) (3):
- Soltu.DM.01G045290
- Soltu.DM.01G046920
- Soltu.DM.07G013600

RNA processing > RNA pseudouridylation > stand-alone pseudouridine synthase activities > RNA pseudouridine synthase *(PUS5) (1):
Soltu.DM.02G006260

RNA processing > RNA pseudouridylation > stand-alone pseudouridine synthase activities > plastidial RNA pseudouridine synthase *(PUS6) (1):
Soltu.DM.02G019920

RNA processing > RNA pseudouridylation > stand-alone pseudouridine synthase activities > RNA pseudouridine synthase *(PUS7) (1):
Soltu.DM.03G020120

RNA processing > RNA pseudouridylation > stand-alone pseudouridine synthase activities > tRNA pseudouridine synthase *(PUS10) (1):
- Soltu.DM.04G037280

RNA processing > RNA pseudouridylation > stand-alone pseudouridine synthase activities > plastidial rRNA pseudouridine synthase *(SVR1) (1):
- Soltu.DM.11G004360
